# Glutathione metabolism - Lawsonia intracellularis N343
KEGG pathway lir00480
Organism: Lawsonia intracellularis N343 (Prokaryotes > Bacteria > Thermodesulfobacteriota > Lawsonia)
Derived from the reference map by orthology, which does not show that the pathway is active here.
Class: Metabolism > Metabolism of other amino acids

## Reactions
* Cys-Gly => Glycine + L-Cysteine. Cys-Gly + H2O <=> L-Cysteine + Glycine (R00899, EC 3.4.11.1). Catalysed by leucyl aminopeptidase: pepA (LAW_00712).
* R-S-Cysteinylglycine => S-Substituted L-cysteine + Glycine. R-S-Cysteinylglycine + H2O <=> S-Substituted L-cysteine + Glycine (R04951, EC 3.4.11.1). Catalysed by leucyl aminopeptidase: pepA.
